EMBL GEMs Cylindrospermopsis raciborskii CS 505 CS505: Membrane bioenergetics
Organism: Cylindrospermopsis raciborskii CS 505 CS505
3 reactions and 3 genes.
The model file names no subsystems; reactions are grouped by the subsystem or pathway that their identifiers have in BiGG, VMH, KEGG or MetaCyc, so a group may be only a fragment of its pathway.

1. FMN reductase  NADPH dependent
   FMN + H+ + Nicotinamide adenine dinucleotide phosphate - reduced → Nicotinamide adenine dinucleotide phosphate + Flavin mononucleotide reduced  (cytosol)
   Genes: WP_099046613.1

2. Menauinol oxidase  72 protons
   4 H+ [cytosol] + 0.5 O2 [cytosol] + Menaquinol 7 [cytosol] → H2O [cytosol] + 4 H+ [extracellular space] + Menaquinone 7 [cytosol]

3. NADH dehydrogenase  Menaquinone 7  no proton
   H+ + Nicotinamide adenine dinucleotide - reduced + Menaquinone 7 → Nicotinamide adenine dinucleotide + Menaquinol 7  (cytosol)
   Genes: WP_006276218.1 or WP_006277980.1